NAD and NADP Conversion in Aspergillus oryzae
Subsystem of pAo_NRRL_3488 (panAsp-GEM), a genome-scale metabolic model of Aspergillus oryzae. It holds 13 reactions and 12 genes.

1. Nicotinamide nucleotide transhydrogenase (r1713), EC 1.6.1.2
   NAD(+) + NADPH <=> NADH + NADP(+)  (mitochondrion)
   Genes: cluster_1843 and cluster_1843 and cluster_1843

2. NADH kinase (r1714), EC 2.7.1.86
   ATP + NADH => ADP + NADPH  (mitochondrion)
   Genes: cluster_9137

3. NAD nucleosidase (r1715), EC 3.2.2.5
   H2O + NAD(+) => 5-deoxy-D-ribofuranos-5-yl-ADP + nicotinamide  (mitochondrion)

4. Nicotinamidase (r1718), EC 3.5.1.19
   H2O + nicotinamide => NH3 + nicotinate  (mitochondrion)
   Genes: cluster_1123

5. NADH pyrophosphatase (r1716), EC 3.6.1.22
   H2O + NAD(+) => AMP + nicotinamide mononucleotide  (mitochondrion)
   Genes: cluster_10268

6. NMN nucleosidase (r1717), EC 3.2.2.14
   H2O + nicotinamide mononucleotide => nicotinamide + D-ribose 5-phosphate  (mitochondrion)

7. Nicotinamidase (r1719), EC 3.5.1.19
   H2O + nicotinamide => NH3 + nicotinate  (cytoplasm)
   Genes: cluster_2387 or cluster_5711

8. Nicotinate phosphoribosyltransferase (r1727), EC 2.4.2.11
   nicotinate + 5-phospho-alpha-D-ribose 1-diphosphate => nicotinate D-ribonucleotide + diphosphate  (cytoplasm)
   Genes: cluster_7198

9. Nicotinamide mononucleotide adenylyl transferase (r1721), EC 2.7.7.1
   ATP + nicotinate D-ribonucleotide => deamido-NAD(+) + diphosphate  (cytoplasm)
   Genes: cluster_12857

10. Glutamine dependent NAD synthetase (r1722), EC 6.3.5.1
   ATP + deamido-NAD(+) + L-glutamine + H2O => AMP + L-glutamate + NAD(+) + diphosphate  (cytoplasm)
   Genes: cluster_4150

11. NAD kinase (r1725), EC 2.7.1.23
   ATP + NAD(+) => ADP + NADP(+)  (cytoplasm)
   Genes: cluster_1940 or cluster_4703

12. Spontaneous conversion (r1723)
   2-amino-3-carboxymuconate semialdehyde => H2O + quinolinate  (cytoplasm)

13. Nicotinate-nucleotide pyrophosphorylase (r1724), EC 2.4.2.19
   5-phospho-alpha-D-ribose 1-diphosphate + quinolinate => CO2 + nicotinate D-ribonucleotide + diphosphate  (cytoplasm)
   Genes: cluster_13168

Genes: cluster_1843, cluster_9137, cluster_10268, cluster_1123, cluster_2387, cluster_5711, cluster_12857, cluster_4150, cluster_13168, cluster_1940, cluster_4703, cluster_7198